One subsystem of AGORA2 Weissella confusa LBAE C39 2, a genome-scale metabolic model of Weissella confusa LBAE C39 2, version 2.01: 23 reactions and 16 genes.

1. Carbamoyl-Phosphate Synthase (Glutamine-Hydrolysing), EC 6.3.5.5
   2 ATP + L-glutamine + H2O + Bicarbonate → 2 ADP + Carbamoyl phosphate + L-glutamate + 2 H+ + phosphate  (cytosol)
   Genes: 1127131.3.1557_4.peg or 1127131.3.1558_1.peg or 1127131.3.630_1.peg or 1127131.3.631_4.peg
   Rhea 18636; KEGG R00575; MetaNetX MNXR96485

2. aspartate carbamoyltransferase, EC 2.1.3.2
   L-aspartate + Carbamoyl phosphate → N-Carbamoyl-L-aspartate + H+ + phosphate  (cytosol)
   Genes: 1127131.3.633_5.peg
   Rhea 20016; KEGG R01397; MetaNetX MNXR96080

3. Dihydroorotase, EC 3.5.2.3
   (S)-dihydroorotate + H2O ⇌ N-Carbamoyl-L-aspartate + H+  (cytosol)
   Genes: 1127131.3.632_6.peg
   Rhea 24299; KEGG R01993; MetaNetX MNXR97428

4. CTP Synthase (Glutamine), EC 6.3.4.2
   ATP + L-glutamine + H2O + UTP → ADP + CTP + L-glutamate + 2 H+ + phosphate  (cytosol)
   Genes: 1127131.3.494_19.peg
   Rhea 26429; KEGG R00573; MetaNetX MNXR96945

5. Fumarate dependent DHORD, EC 1.3.98.1
   (S)-dihydroorotate + Fumarate → Orotate + Succinate  (cytosol)
   Genes: 1127131.3.629_9.peg or 1127131.3.803_9.peg

6. Orotidine-5-phosphate pyrophosphate phosphoribosyltransferase, EC 2.4.2.10
   Orotate + 5-Phospho-alpha-D-ribose 1-diphosphate → Orotidine 5-phosphate + Diphosphate  (cytosol)
   Genes: 1127131.3.627_13.peg
   MetaNetX MNXR69599

7. Orotidine-5-Phosphate Decarboxylase, EC 4.1.1.23
   H+ + Orotidine 5-phosphate → CO2 + UMP  (cytosol)
   Genes: 1127131.3.628_14.peg
   Rhea 11599; KEGG R00965; MetaNetX MNXR102190

8. thymidine kinase GTPThymidine, EC 2.7.1.21
   GTP + Thymidine → dTMP + GDP + H+  (cytosol)

9. Uridine Kinase (ATP:Uridine), EC 2.7.1.213, 2.7.1.48
   ATP + Uridine → ADP + H+ + UMP  (cytosol)
   Genes: g.24438.CDS.1638
   KEGG R00964; MetaNetX MNXR105162

10. cytidine kinase (dCTP:Cytidine), EC 2.7.1.48
   Cytidine + dCTP → CMP + dCDP + H+  (cytosol)
   Genes: g.24438.CDS.1638
   MetaNetX MNXR73903

11. cytidine kinase (dUTP:Cytidine), EC 2.7.1.48
   Cytidine + dUTP → CMP + dUDP + H+  (cytosol)
   Genes: g.24438.CDS.1638
   MetaNetX MNXR73904

12. cytidine kinase (dATP:Cytidine), EC 2.7.1.48
   Cytidine + dATP → CMP + dADP + H+  (cytosol)
   Genes: g.24438.CDS.1638
   MetaNetX MNXR59265

13. cytidine kinase (dGTP:Cytidine), EC 2.7.1.48
   Cytidine + dGTP → CMP + dGDP + H+  (cytosol)
   Genes: g.24438.CDS.1638
   MetaNetX MNXR73843

14. cytidine kinase (dTTP:Cytidine), EC 2.7.1.48
   Cytidine + dTTP → CMP + dTDP + H+  (cytosol)
   Genes: g.24438.CDS.1638
   MetaNetX MNXR73844

15. uridine kinase (GTP:Uridine), EC 2.7.1.48
   GTP + Uridine → GDP + H+ + UMP  (cytosol)
   Genes: g.24438.CDS.1638
   KEGG R00968; MetaNetX MNXR105163

16. uridine kinase (ITP:Uridine), EC 2.7.1.48
   ITP(3-) + Uridine → H+ + IDP(3-) + UMP  (cytosol)
   Genes: g.24438.CDS.1638
   KEGG R00970; MetaNetX MNXR105164

17. uridine kinase (UTP:Uridine), EC 2.7.1.48
   Uridine + UTP → H+ + UDP + UMP  (cytosol)
   Genes: g.24438.CDS.1638
   MetaNetX MNXR73712

18. uridine kinase (dCTP:Uridine), EC 2.7.1.48
   dCTP + Uridine → dCDP + H+ + UMP  (cytosol)
   Genes: g.24438.CDS.1638
   MetaNetX MNXR73895

19. uridine kinase (dUTP:Uridine), EC 2.7.1.48
   dUTP + Uridine → dUDP + H+ + UMP  (cytosol)
   Genes: g.24438.CDS.1638
   MetaNetX MNXR73896

20. uridine kinase (dATP:Uridine), EC 2.7.1.48
   dATP + Uridine → dADP + H+ + UMP  (cytosol)
   Genes: g.24438.CDS.1638
   MetaNetX MNXR59266

21. uridine kinase (dGTP:Uridine), EC 2.7.1.48
   dGTP + Uridine → dGDP + H+ + UMP  (cytosol)
   Genes: g.24438.CDS.1638
   MetaNetX MNXR73814

22. uridine kinase (dTTP:Uridine), EC 2.7.1.48
   dTTP + Uridine → dTDP + H+ + UMP  (cytosol)
   Genes: g.24438.CDS.1638
   MetaNetX MNXR73845

23. yUMP synthetase, EC 4.2.1.70
   alpha-D-Ribose 5-phosphate + uracil ⇌ H2O + Pseudouridine 5-phosphate  (cytosol)
   Genes: (g.24438.CDS.417 and g.24438.CDS.104) or unknown genes and g.24438.CDS.1841 and g.24438.CDS.260)
   MetaNetX MNXR70083

Genes: 1127131.3.633_5.peg, 1127131.3.1557_4.peg, 1127131.3.1558_1.peg, 1127131.3.630_1.peg, 1127131.3.631_4.peg, 1127131.3.494_19.peg, 1127131.3.629_9.peg, 1127131.3.803_9.peg, 1127131.3.632_6.peg, 1127131.3.628_14.peg, 1127131.3.627_13.peg, g.24438.CDS.1638, g.24438.CDS.417, g.24438.CDS.104, g.24438.CDS.1841, g.24438.CDS.260

Subsystem: Pyrimidine synthesis